Prostaglandin biosynthesis in Astatotilapia calliptera

Class: Lipid metabolism. Proteins placed by automatic annotation (unreviewed entries).

Member: prostaglandin-E synthase (EC 5.3.99.3). Genes: LACTB (A0A3P8N7R2)
  prostaglandin H2 = prostaglandin E2 [RHEA:12893]
  prostaglandin H2 = (12S)-hydroxy-(5Z,8E,10E)-heptadecatrienoate + malonaldehyde [RHEA:48644]
Member. Genes: ENSACLG00000009977.2 (A0A3P8PCD1), PTGS1 (A0A3P8RHB0)
  (9Z,12Z)-octadecadienoate + AH2 + O2 = (9R)-hydroxy-(10E,12Z)-octadecadienoate + A + H2O [RHEA:75447]
  (9Z,12Z)-octadecadienoate + AH2 + O2 = (9S)-hydroxy-(10E,12Z)-octadecadienoate + A + H2O [RHEA:75459]
  (9Z,12Z)-octadecadienoate + AH2 + O2 = (13S)-hydroxy-(9Z,11E)-octadecadienoate + A + H2O [RHEA:75451]
  (9Z,12Z)-octadecadienoate + AH2 + O2 = (13R)-hydroxy-(9Z,11E)-octadecadienoate + A + H2O [RHEA:75455]
Member. Genes: PTGS1 (A0A3P8QNW6)
  (9Z,12Z)-octadecadienoate + AH2 + O2 = (13S)-hydroxy-(9Z,11E)-octadecadienoate + A + H2O [RHEA:75451]
  (9Z,12Z)-octadecadienoate + AH2 + O2 = (13R)-hydroxy-(9Z,11E)-octadecadienoate + A + H2O [RHEA:75455]
  (9Z,12Z)-octadecadienoate + AH2 + O2 = (9S)-hydroxy-(10E,12Z)-octadecadienoate + A + H2O [RHEA:75459]
  (9Z,12Z)-octadecadienoate + AH2 + O2 = (9R)-hydroxy-(10E,12Z)-octadecadienoate + A + H2O [RHEA:75447]
Member. Genes: PTGS1 (A0A3P8RI71)
  (9Z,12Z)-octadecadienoate + AH2 + O2 = (9S)-hydroxy-(10E,12Z)-octadecadienoate + A + H2O [RHEA:75459]
  (9Z,12Z)-octadecadienoate + AH2 + O2 = (9R)-hydroxy-(10E,12Z)-octadecadienoate + A + H2O [RHEA:75447]
  (9Z,12Z)-octadecadienoate + AH2 + O2 = (13S)-hydroxy-(9Z,11E)-octadecadienoate + A + H2O [RHEA:75451]
  (9Z,12Z)-octadecadienoate + AH2 + O2 = (13R)-hydroxy-(9Z,11E)-octadecadienoate + A + H2O [RHEA:75455]
